Cell cycle organisation > DNA replication > preinitiation > origin recognition complex > component ORC4
Oryza sativa ssp. indica, MapMan bin assignment (PLAZA 5.0)

Identifier: 13.2.1.1.4
Parent bin: Cell cycle organisation > DNA replication > preinitiation > origin recognition complex

Genes assigned to this bin (1):
- OsR498G0101778300.01
